Exchange and demand reactions in Lactobacillus herbarum TCF032 E4
Subsystem of EMBL GEMs Lactobacillus herbarum TCF032 E4, a genome-scale metabolic model of Lactobacillus herbarum TCF032 E4. It holds 160 reactions.

Boundary reactions, extracellular space, both ways: (S)-Propane-1,2-diol; D-Glucose; H2O; 2',3'-Cyclic AMP; 2',3'-Cyclic CMP; 2',3'-Cyclic GMP; 2',3'-Cyclic UMP; 2-Dehydro-D-gluconate; H+; 2 Hydroxymethyl phenol; 2-Phosphoglycolate; 3,4-Dihydroxybenzoate; L-Leucine; 3-Oxoadipate; 4-Aminobenzoate; L-Alanine; Chloride; L-alanine-D-glutamate-meso-2,6-diaminoheptanedioate-D-alanine; Dextrin; L-Arabinose; L Arabinitol; 4-Aminobutanoate; Acetaldehyde; Choline; N-Acetylmuramate; Phosphate; Riboflavin; R Acetoin; Adenosine; Ammonium; 2-Oxoglutarate; L-Malate; D-Alanyl-D-alanine; D-Alanine; L-Glutamine; Glycine; L-Serine; L-Arginine; Cys-Gly; Maltose; N-Acetyl-D-glucosamine(anhydrous)N-Acetylmuramic acid; D Arabinose; Arbutin; L-Lysine; Ornithine; Potassium; L-Proline; Beta-Alanine; Cellobiose; Methanol; Alpha Methyl D glucoside; Beta Methylglucoside; Butyrate (n-C4:0); Benzyl alcohol; Calcium; Choline sulfate; Citrate; Magnesium; Mn2+; Co2+; Zinc; Succinate; Cold adapted KDO(2)-lipid (A); CO2; Coenzyme A; L-Carnitine; Cytosine; Cu2+; Cu+; O2; L-Glutamate; Cytidine; 2-Dehydro-3-deoxy-D-gluconate; D-Lactate; Dimethyl sulfide; Dimethyl sulfoxide; Deoxyribose; D-Serine; Ethanolamine; Fe2+; Folate; D-Fructose; Fumarate; Glycerophosphoglycerol; D-Galactose; Galactitol; Reduced glutathione; D-Gluconate; D Gluconate; Glycerol 3-phosphate; D-Glyceraldehyde; Glycine betaine; Glycerol; Guanosine; Oxidized glutathione; Hydrogen peroxide; Guanine; Hydrogen sulfide; 3-hydroxycinnamic acid; L-Histidine; 4-Hydroxyphenylacetate; 3-(3-hydroxy-phenyl)propionate; Hydroquinone; Hypoxanthine; Isocitrate; L-Isoleucine; Myo-Inositol; Lactose; L-Lyxose; Maltoheptaose; Two linked disacharide pentapeptide murein units (uncrosslinked, middle of chain); Two disacharide linked murein units, pentapeptide crosslinked tetrapeptide (A2pm->D-ala) (middle of chain); Two disacharide linked murein units, pentapeptide corsslinked tripeptide (A2pm->A2pm) (middle of chain); Three linked disacharide pentapeptide murein units (uncrosslinked, middle of chain); Three disacharide linked murein units (pentapeptide crosslinked tetrapeptide (A2pm->D-ala) tetrapeptide corsslinked tetrapeptide (A2pm->D-ala)) (middle of chain); Two disacharide linked murein units, tetrapeptide corsslinked tetrapeptide (A2pm->D-ala) (middle of chain); Three disacharide linked murein units (tetrapeptide crosslinked tetrapeptide (A2pm->D-ala) & tetrapeptide corsslinked tetrapeptide (A2pm->D-ala)) (middle of chain); Two linked disacharide pentapeptide and tetrapeptide murein units (uncrosslinked, middle of chain); Two linked disacharide tetrapeptide murein units (uncrosslinked, middle of chain); Two linked disacharide tetrapeptide and tripeptide murein units (uncrosslinked, middle of chain); Two linked disacharide pentapeptide and tripeptide murein units (uncrosslinked, middle of chain); Melibiose; L-Methionine; L Methionine S oxide; L methionine R oxide; S-Methyl-L-methionine; D-Mannitol; Undecaprenyl-diphospho-N-acetylmuramoyl-(N-acetylglucosamine)-L-ala-D-glu-meso-2,6-diaminopimeloyl-D-ala-D-ala; Undecaprenyl diphosphate; Methanesulfonate; Nicotinamide; Nitrite; Uridine; Undecaprenyl diphosphate galactose-rhamnose-mannose-abequose-acetyl; (R)-Pantothenate; O-Phospho-L-serine; Putrescine; Pyruvate; Quinate; Urate; L-Tryptophan; L-Valine; Raffinose; Ribitol; Spermidine; Urea; D-Ribose; L-Rhamnose; Salicin; D-Sorbitol.

Boundary reactions, extracellular space, both ways: Shikimate; Sulfur; Thiamin; Thymidine; Undecaprenyl phosphate; Uracil; Xanthine.

Boundary reactions, cytosol, leaves the system: 5'-deoxyribose; 4-hydroxy-5-methyl-3(2H)-furanone; Lipoate (protein bound).